Mannheimia haemolytica 38089

Carbohydrate-active enzymes of this genome, by CAZy family (locus or protein name [GenBank protein]).
Taxonomy ID: 75985
Lineage: cellular organisms; Bacteria; Pseudomonadati; Pseudomonadota; Gammaproteobacteria; Pasteurellales; Pasteurellaceae; Mannheimia
Glycoside Hydrolases (GH) in 22 proteins; GlycosylTransferases (GT) in 35 proteins; Carbohydrate Esterases (CE) in 2 proteins; Carbohydrate-Binding Modules (CBM) in 6 proteins

GH3 (1): BG567_03935 [QEC18993.1]
GH13 (1): BG567_09235 (MalS) [QEC19963.1]
GH19 (2): BG567_09575 [QEC20026.1]; BG567_07240 [QEC19599.1]
GH23 (3): BG567_00675 [QEC18419.1]; BG567_11090 [QEC20296.1]; BG567_06450 [QEC19451.1]
GH24 (1): BG567_06880 [QEC19531.1]
GH29 (1): BG567_01125 [QEC18495.1]
GH32 (1): BG567_01845 [QEC18624.1]
GH33 (1): BG567_05705 [QEC19316.1]
GH58 (3): BG567_06820 [QEC19519.1]; BG567_03865 [QEC18982.1]; BG567_07080 [QEC19568.1]
GH77 (2): BG567_03120 [QEC18841.1]; BG567_09250 [QEC19966.1]
GH102 (1): BG567_05250 [QEC19234.1]
GH103 (1): BG567_06410 [QEC19444.1]
GH108 (1): BG567_03720 [QEC18955.1]
GHnc (1): BG567_11810 [QEC20424.1]
GT2 (5): BG567_05215 [QEC19228.1]; BG567_08605 [QEC19847.1]; BG567_12765 (fragment) [QEC20706.1]; BG567_08610 [QEC19848.1]; BG567_11850 [QEC20431.1]
GT5 (1): BG567_04955 [QEC20640.1]
GT8 (1): BG567_01410 [QEC18545.1]
GT9 (5): BG567_10795 [QEC20246.1]; BG567_09015 [QEC19922.1]; BG567_04240 [QEC19052.1]; BG567_10790 [QEC20245.1]; BG567_05220 [QEC19229.1]
GT19 (1): BG567_02275 [QEC18703.1]
GT25 (2): BG567_04050 [QEC19016.1]; BG567_08620 [QEC19850.1]
GT26 (1): BG567_11895 [QEC20432.1]
GT28 (1): BG567_10175 [QEC20129.1]
GT30 (1): BG567_08450 [QEC19816.1]
GT32 (1): BG567_01200 [QEC18510.1]
GT35 (2): BG567_09245 [QEC19965.1]; BG567_04960 [QEC19183.1]
GT38 (1): BG567_12835 [QEC20591.1]
GT41 (1): BG567_12015 [QEC20454.1]
GT51 (3): BG567_10080 [QEC20116.1]; BG567_08875 [QEC19896.1]; BG567_07440 [QEC19633.1]
GT52 (1): BG567_08625 [QEC19851.1]
GT56 (1): BG567_11905 [QEC20434.1]
GT107+GT107 (1): BG567_12820 [QEC20588.1]
GT119 (2): BG567_12585 [QEC20554.1]; BG567_10180 [QEC20130.1]
GT120 (1): BG567_11900 [QEC20433.1]
GT121 (1): BG567_01925 (fragment) [QEC18638.1]
GT129 (1): BG567_08615 [QEC19849.1]
GTnc (1): BG567_01900 (fragment) [QEC18635.1]
CE9 (1): BG567_02185 [QEC18690.1]
CE11 (1): BG567_10145 [QEC20123.1]
CBM48+GH13 (2): BG567_04940 [QEC19180.1]; BG567_04945 [QEC19181.1]
CBM50 (4): BG567_11060 [QEC20293.1]; BG567_08430 [QEC19812.1]; BG567_10680 [QEC20223.1]; BG567_10690 [QEC20225.1]